Guanine degradation in Gloeophyllum trabeum ATCC 11539

Class: Purine metabolism. Proteins placed by automatic annotation (unreviewed entries).

Sub-pathway: xanthine from guanine
Step 1 of 1: guanine deaminase (EC 3.5.4.3). Genes: GLOTRDRAFT_126770 (S7QGG2)
  guanine + H2O + H(+) = xanthine + NH4(+) [RHEA:14665]
